# Penicillin and cephalosporin biosynthesis - Massilia endophytica
KEGG pathway meny00311
Organism: Massilia endophytica (Prokaryotes > Bacteria > Betaproteobacteria > Massilia)
Genes are placed on KEGG's reference pathway by orthology. The organism may not use every step.
Class: Metabolism > Biosynthesis of other secondary metabolites

## Reactions
* Penicillin => 6-Aminopenicillanate. Penicillin + H2O <=> Carboxylate + 6-Aminopenicillanate (R02170, EC 3.5.1.11). Catalysed by penicillin G amidase: LSQ66_00410, LSQ66_11565.
* Penicillin => Penicilloic acid. Penicillin + H2O <=> Penicilloic acid (R06363, EC 3.5.2.6). Catalysed by beta-lactamase class A: bla (LSQ66_07185).
